# Protein homeostasis > ubiquitin-proteasome system > ubiquitin-fold protein conjugation > Cullin-based ubiquitylation complexes > CUL4-DDB1 E3 ubiquitin ligase complexes > core adapter component DDB1

Organism: Phyllostachys edulis
Source: MapMan bin assignment (PLAZA 5.0)

Genes assigned to this bin (3):
- PH02Gene33461
- PH02Gene30207
- PH02Gene24554

Identifier: 19.2.2.8.3.2
Parent bin: Protein homeostasis > ubiquitin-proteasome system > ubiquitin-fold protein conjugation > Cullin-based ubiquitylation complexes > CUL4-DDB1 E3 ubiquitin ligase complexes
